A KEGG organism pathway
Organism: Burkholderia diffusa (Prokaryotes > Bacteria > Betaproteobacteria > Burkholderia)
Projected from a reference pathway through KEGG orthologs, so not all of it need apply to this organism.

Reaction sequence 1 (genes listed for only part of it):
Step 1: 5-Phospho-alpha-D-ribose 1-diphosphate <=> 1-(5-Phospho-D-ribosyl)-ATP. 1-(5-Phospho-D-ribosyl)-ATP + Diphosphate <=> ATP + 5-Phospho-alpha-D-ribose 1-diphosphate (R01071, EC 2.4.2.17). Catalysed by ATP phosphoribosyltransferase: hisG (WI26_01725); ATP phosphoribosyltransferase regulatory subunit: hisZ (WI26_08520).
Step 2: 1-(5-Phospho-D-ribosyl)-ATP => Phosphoribosyl-AMP. 1-(5-Phospho-D-ribosyl)-ATP + H2O <=> Phosphoribosyl-AMP + Diphosphate (R04035, EC 3.6.1.31). Catalysed by phosphoribosyl-ATP pyrophosphohydrolase: WI26_01770.
Step 3: Phosphoribosyl-AMP => 5-(5-Phospho-D-ribosylaminoformimino)-1-(5-phosphoribosyl)-imidazole-4-carboxamide. Phosphoribosyl-AMP + H2O <=> 5-(5-Phospho-D-ribosylaminoformimino)-1-(5-phosphoribosyl)-imidazole-4-carboxamide (R04037, EC 3.5.4.19). Catalysed by phosphoribosyl-AMP cyclohydrolase: WI26_01765.
Step 4: 5-(5-Phospho-D-ribosylaminoformimino)-1-(5-phosphoribosyl)-imidazole-4-carboxamide <=> N-(5'-Phospho-D-1'-ribulosylformimino)-5-amino-1-(5''-phospho-D-ribosyl)-4-imidazolecarboxamide (R04640, EC 5.3.1.16). Catalysed by phosphoribosylformimino-5-aminoimidazole carboxamide ribotide isomerase: WI26_01755.
Step 5: N-(5'-Phospho-D-1'-ribulosylformimino)-5-amino-1-(5''-phospho-D-ribosyl)-4-imidazolecarboxamide => D-erythro-1-(Imidazol-4-yl)glycerol 3-phosphate. N-(5'-Phospho-D-1'-ribulosylformimino)-5-amino-1-(5''-phospho-D-ribosyl)-4-imidazolecarboxamide + L-Glutamine <=> D-erythro-1-(Imidazol-4-yl)glycerol 3-phosphate + 1-(5'-Phosphoribosyl)-5-amino-4-imidazolecarboxamide + L-Glutamate (R04558, EC 4.3.2.10). Catalysed by imidazole glycerol-phosphate synthase subunit HisF: WI26_01760; imidazole glycerol-phosphate synthase subunit HisH: hisH (WI26_01750).
Step 6: D-erythro-1-(Imidazol-4-yl)glycerol 3-phosphate => 3-(Imidazol-4-yl)-2-oxopropyl phosphate. D-erythro-1-(Imidazol-4-yl)glycerol 3-phosphate <=> 3-(Imidazol-4-yl)-2-oxopropyl phosphate + H2O (R03457, EC 4.2.1.19). Catalysed by imidazoleglycerol-phosphate dehydratase: WI26_01740.
Step 7: 3-(Imidazol-4-yl)-2-oxopropyl phosphate <=> L-Histidinol phosphate. L-Histidinol phosphate + 2-Oxoglutarate <=> 3-(Imidazol-4-yl)-2-oxopropyl phosphate + L-Glutamate (R03243, EC 2.6.1.9). Catalysed by histidinol-phosphate aminotransferase: WI26_01735, WI26_13535.
Step 8: L-Histidinol phosphate => L-Histidinol. Reaction R03013. No gene is listed for this step.
Step 9: L-Histidinol => L-Histidinal. L-Histidinol + NAD+ <=> L-Histidinal + NADH + H+ (R03012, EC 1.1.1.23). Catalysed by histidinol dehydrogenase: WI26_01730.
Step 10: L-Histidinal => L-Histidine. L-Histidinal + H2O + NAD+ <=> L-Histidine + NADH + H+ (R01163, EC 1.1.1.23). Catalysed by histidinol dehydrogenase: WI26_01730.

Reaction sequence 2:
Step 1: L-Histidine => Urocanate. L-Histidine <=> Urocanate + Ammonia (R01168, EC 4.3.1.3). Catalysed by histidine ammonia-lyase: WI26_10455.
Step 2: Urocanate => 4-Imidazolone-5-propanoate. 4-Imidazolone-5-propanoate <=> Urocanate + H2O (R02914, EC 4.2.1.49). Catalysed by urocanate hydratase: WI26_10445.
Step 3: 4-Imidazolone-5-propanoate => N-Formimino-L-glutamate. 4-Imidazolone-5-propanoate + H2O <=> N-Formimino-L-glutamate (R02288, EC 3.5.2.7). Catalysed by imidazolonepropionase: WI26_10435.
Step 4: N-Formimino-L-glutamate => N-Formyl-L-glutamate. N-Formimino-L-glutamate + H2O <=> N-Formyl-L-glutamate + Ammonia (R02286, EC 3.5.3.13). Catalysed by formimidoylglutamate deiminase: WI26_10430.
Step 5: N-Formyl-L-glutamate => L-Glutamate. N-Formyl-L-glutamate + H2O <=> Formate + L-Glutamate (R00525, EC 3.5.1.68). Catalysed by N-formylglutamate deformylase: WI26_10425.

Further reactions:
L-Histidine => Hercynine. L-Histidine + 3 S-Adenosyl-L-methionine + H+ <=> Hercynine + 3 S-Adenosyl-L-homocysteine (R01169, EC 2.1.1.44). Catalysed by L-histidine Nalpha-methyltransferase: WI26_00140.
Imidazole-4-acetaldehyde => Imidazole-4-acetate. Imidazole-4-acetaldehyde + NAD+ + H2O <=> Imidazole-4-acetate + NADH + H+ (R04065, EC 1.2.1.3). Catalysed by aldehyde dehydrogenase (NAD+): WI26_11655, WI26_08355, WI26_28810, WI26_16505.

The pathway described above: Histidine metabolism - Burkholderia diffusa
KEGG pathway bdf00340
Class: Metabolism > Amino acid metabolism

Modules complete in this genome:
Histidine biosynthesis, PRPP => histidine (M00026)
Histidine degradation, histidine => N-formiminoglutamate => glutamate (M00045)
